Organism: Cerasicoccus arenae. Proteins placed by automatic annotation (unreviewed entries).

Sub-pathway: pyridoxine 5'-phosphate from D-erythrose 4-phosphate
Step 5 of 5: pyridoxine 5'-phosphate synthase (EC 2.6.99.2). Genes: pdxJ (GCM10007047_15680, A0A8J3GDB6)
  3-amino-2-oxopropyl phosphate + 1-deoxy-D-xylulose 5-phosphate = pyridoxine 5'-phosphate + phosphate + 2 H2O + H(+) [RHEA:15265]

Pathway: pyridoxine 5'-phosphate biosynthesis (cofactor biosynthesis) in Cerasicoccus arenae.
